# Cell wall organisation > lignin > monolignol biosynthesis > Cyt-P450 hydroxylase electron supply

Organism: Panicum hallii
Source: MapMan bin assignment (PLAZA 5.0)

Cell wall organisation > lignin > monolignol biosynthesis > Cyt-P450 hydroxylase electron supply > NADPH:cytochrome P450 reductase (CPR) (3):
Pahal.7G319500, Pahal.2G365100, Pahal.6G086300

Identifier: 21.6.1.10
Parent bin: Cell wall organisation > lignin > monolignol biosynthesis
Child terms with annotated genes: Cell wall organisation > lignin > monolignol biosynthesis > Cyt-P450 hydroxylase electron supply > NADPH:cytochrome P450 reductase (CPR) (3)
